Hydrolases: acting on carbon-phosphorus bonds (EC 3.11) in the metabolic network rhea_PSEAE of Pseudomonas aeruginosa (strain ATCC 15692 / DSM 22644 / CIP 104116 / JCM 14847 / LMG 12228 / 1C / PRS 101 / PAO1)

- phosphonoacetaldehyde hydrolase: H(+) + acetaldehyde + phosphate <=> phosphonoacetaldehyde + H2O [generic compartment 1]. Genes: phnX. EC 3.11.1.1
